Valine, leucine, and isoleucine metabolism in Streptococcus pasteurianus ATCC 43144
Subsystem of AGORA2 Streptococcus pasteurianus ATCC 43144, a genome-scale metabolic model of Streptococcus pasteurianus ATCC 43144, version 2.01. It holds 19 reactions and 11 genes.

reaction | equation | compartment | EC | gene rule | PMID
23DHMPO: (R)-2,3-Dihydroxy-3-methylpentanoate:NADP+ oxidoreductase | (R)-2,3-Dihydroxy-3-methylpentanoate + NADP+ ⇌ (R)-3-Hydroxy-3-methyl-2-oxopentanoate + H+ + NADPH | cytosol | 1.1.1.86 | SGPB_RS01510 | -
2AHBUTI: (S)-2-Aceto-2-hydroxybutanoate isomerase | (S)-2-Aceto-2-hydroxybutanoate ⇌ (R)-3-Hydroxy-3-methyl-2-oxopentanoate | cytosol | 1.1.1.86, 5.4.99.3 | SGPB_RS01510 | -
DHAD1: dihydroxy-acid dehydratase (2,3-dihydroxy-3-methylbutanoate) | (R)-2,3-Dihydroxy-3-methylbutanoate → 3-methyl-2-oxobutanoate + H2O | cytosol | 4.2.1.9 | SGPB_RS01495 | -
3MOBS: 3-methyl-2-oxobutanoate synthase | 3-Carboxy-3-hydroxy-4-methylpentanoate + CoA + H+ ⇌ 3-methyl-2-oxobutanoate + Acetyl-CoA + H2O | cytosol | 2.3.3.13, 4.1.3.12 | SGPB_RS08995 or SGPB_RS03415 | -
VALTA: Valine Transaminase | 2-Oxoglutarate + L-valine ⇌ 3-methyl-2-oxobutanoate + L-glutamate | cytosol | 2.6.1.42, 2.6.1.6 | SGPB_RS04470 | -
ILETA: Isoleucine Transaminase | 2-Oxoglutarate + L-isoleucine ⇌ 3-methyl-2-oxopentanoate + L-glutamate | cytosol | 2.6.1.42 | SGPB_RS04470 | -
OIVD3: 2-oxoisovalerate dehydrogenase (acylating; 3-methyl-2-oxopentanoate) | 3-methyl-2-oxopentanoate + CoA + NAD+ → 2-methylbutanoyl-CoA(4-) + CO2 + NADH | cytosol | 1.2.1.25 | - | -
LEUTA: Leucine Transaminase | 2-Oxoglutarate + L-leucine ⇌ 4-methyl-2-oxopentanoate + L-glutamate | cytosol | 2.6.1.42, 2.6.1.6, 2.6.1.67 | SGPB_RS04470 | -
OIVD1r: 2-oxoisovalerate dehydrogenase (acylating; 4-methyl-2-oxopentaoate) | 4-methyl-2-oxopentanoate + CoA + NAD+ ⇌ CO2 + Isovaleryl-CoA + NADH | cytosol | 1.2.1.25 | - | -
DHAD2: Dihydroxy-acid dehydratase (2,3-dihydroxy-3-methylpentanoate) | (R)-2,3-Dihydroxy-3-methylpentanoate → 3-methyl-2-oxopentanoate + H2O | cytosol | 4.2.1.9 | SGPB_RS01495 | -
IPMDr: 3-isopropylmalate dehydrogenase (EC 1.1.1.85) | 3-Carboxy-2-hydroxy-4-methylpentanoate + NAD+ ⇌ 3-Carboxy-4-methyl-2-oxopentanoate + H+ + NADH | cytosol | 1.1.1.85 | SGPB_RS03420 | -
IPPMIa: 3-isopropylmalate dehydratase | 3-Carboxy-2-hydroxy-4-methylpentanoate ⇌ 2-Isopropylmaleate + H2O | cytosol | 4.2.1.33 | SGPB_RS03435 or SGPB_RS03430 or (SGPB_RS03435 and SGPB_RS03430) | -
IPPMIb: 2-isopropylmalate hydratase | 2-Isopropylmaleate + H2O ⇌ 3-Carboxy-3-hydroxy-4-methylpentanoate | cytosol | 4.2.1.33 | SGPB_RS03435 or SGPB_RS03430 or (SGPB_RS03430 and SGPB_RS03435) | -
KARA1: ketol-acid reductoisomerase (2,3-dihydroxy-3-methylbutanoate) | (R)-2,3-Dihydroxy-3-methylbutanoate + NADP+ ⇌ (S)-2-Acetolactate + H+ + NADPH | cytosol | 1.1.1.86 | SGPB_RS01510 | -
ACLS_b: 2-Acetolactate pyruvate-lyase (carboxylating) | (S)-2-Acetolactate + Thiamine diphosphate ⇌ Hydroxy ethyl Thiamin diphosphate + Pyruvate | cytosol | 2.2.1.6 | (SGPB_RS01500 and SGPB_RS01505) or SGPB_RS03805 | -
ACHBPL: (S)-2-Aceto-2-hydroxybutanoate pyruvate-lyase (carboxylating) | 2-Oxobutanoate + Hydroxy ethyl Thiamin diphosphate ⇌ (S)-2-Aceto-2-hydroxybutanoate + Thiamine diphosphate | cytosol | 2.2.1.6 | SGPB_RS01505 and SGPB_RS01500 | -
ACLS_a: pyruvatethiamin diphosphate acetaldehydetransferase | H+ + Pyruvate + Thiamine diphosphate → CO2 + Hydroxy ethyl Thiamin diphosphate | cytosol | 2.2.1.6 | (SGPB_RS01505 and SGPB_RS01500) or SGPB_RS03805 | -
ALACI: (S)-2-Acetolactate isomerase | (S)-2-Acetolactate ⇌ 2-Oxo-3-hydroxyisovalerate | cytosol | 5.4.99.3, 1.1.1.86 | SGPB_RS01510 | -
KARA3: ketol-acid reductoisomerase (2,3-dihydroxy-3-methylbutanoate) | (R)-2,3-Dihydroxy-3-methylbutanoate + NADP+ ⇌ 2-Oxo-3-hydroxyisovalerate + H+ + NADPH | cytosol | 1.1.1.86 | SGPB_RS01510 | -

Genes: SGPB_RS01510, SGPB_RS08995, SGPB_RS03415, SGPB_RS01505, SGPB_RS01500, SGPB_RS03805, SGPB_RS01495, SGPB_RS04470, SGPB_RS03420, SGPB_RS03435, SGPB_RS03430